DMTN: predicted functional interactions
Reactome functional interaction network. Organism: Homo sapiens.

- DMTN has a predicted functional interaction (classifier score) with POTEF (0.91).